5,6,7,8-tetrahydromethanopterin biosynthesis in Thermococcus peptonophilus

Class: Cofactor biosynthesis. Proteins placed by automatic annotation (unreviewed entries).

Member: beta-ribofuranosylphenol 5'-phosphate synthase (EC 2.4.2.54). Genes: A0127_00455 (A0A142CSJ5), A0127_04160 (A0A142CUH1)
  5-phospho-alpha-D-ribose 1-diphosphate + 4-hydroxybenzoate + H(+) = 4-(beta-D-ribofuranosyl)phenol 5'-phosphate + CO2 + diphosphate [RHEA:48556]
